A KEGG organism pathway
Organism: Muscardinus avellanarius (hazel dormouse)
Genes are placed on KEGG's reference pathway by orthology. The organism may not use every step.
Only part of this genome's gene assignments is listed here.

Reactions
- Cadaverine => 5-Aminopentanal. Cadaverine + H2O + Oxygen <=> 5-Aminopentanal + Ammonia + Hydrogen peroxide (R06740, EC 1.4.3.21). Catalysed by primary-amine oxidase: AOC2 (308274699), AOC3 (308275721).
- L-Phenylalanine <=> Phenylpyruvate. L-Phenylalanine + 2-Oxoglutarate <=> Phenylpyruvate + L-Glutamate (R00694, EC 2.6.1.1, 2.6.1.5). Catalysed by tyrosine aminotransferase: TAT (308269262); aspartate aminotransferase, mitochondrial: GOT2 (308269267).
- N-Methylputrescine => 1-Methylpyrrolinium. N-Methylputrescine + Oxygen + H+ <=> 1-Methylpyrrolinium + Hydrogen peroxide + Ammonia (R04027, EC 1.4.3.21). Catalysed by primary-amine oxidase: AOC2, AOC3.

This pathway is Tropane, piperidine and pyridine alkaloid biosynthesis - Muscardinus avellanarius (hazel dormouse).
KEGG pathway mave00960
Class: Metabolism > Biosynthesis of other secondary metabolites
